A KEGG organism pathway
Organism: Paenibacillus azoreducens (Prokaryotes > Bacteria > Bacilli > Paenibacillus)
Genes are placed on KEGG's reference pathway by orthology. The organism may not use every step.
Only part of this genome's gene assignments is listed here.

Reactions:
* L-Tyrosine <=> 3-(4-Hydroxyphenyl)pyruvate. L-Tyrosine + 2-Oxoglutarate <=> 3-(4-Hydroxyphenyl)pyruvate + L-Glutamate (R00734, EC 2.6.1.9). Catalysed by histidinol-phosphate aminotransferase: hisC (PAJ34TS1_23960).

This pathway is Tyrosine metabolism - Paenibacillus azoreducens.
KEGG pathway pazr00350
Class: Metabolism > Amino acid metabolism
